Path2Models BMID000000141148: Lipoic acid metabolism
Organism: Thermococcus sibiricus (strain MM 739 / DSM 12597)
2 reactions and 5 genes.
The model assigns no subsystems; reactions are grouped by the KEGG pathway of their KEGG reaction, so a group may be only a fragment of its pathway. Arrows are two-way because the pipeline did not curate directions.

reaction | equation | compartment | EC | gene rule | PMID
R07771 | AMP + a [lipoyl-carrier protein] N6-lipoyl-L-lysine <=> lipoyl-AMP(1-) + apoprotein | intracellular | 2.7.7.63 | lplA [TSIB_1178] or TSIB_RS08010 [TSIB_1644] | -
ATP:lipoate adenylyltransferase | H(+) + lipoate + ATP <=> diphosphate(3-) + lipoyl-AMP(1-) | intracellular | 2.7.7.63 | lplA [TSIB_1178] or TSIB_RS08010 [TSIB_1644] or MetaCyc_GHMS_1969_MONOMER or MetaCyc_GHMS_1209_MONOMER or MetaCyc_GHMS_1687_MONOMER | -

Genes: lplA, TSIB_RS08010, MetaCyc_GHMS_1969_MONOMER, MetaCyc_GHMS_1209_MONOMER, MetaCyc_GHMS_1687_MONOMER